One subsystem of Path2Models BMID000000142190, a genome-scale metabolic model of Mycosphaerella graminicola (strain CBS 115943 / IPO323): 3 reactions and 4 genes.
The model assigns no subsystems; reactions are grouped by the KEGG pathway of their KEGG reaction, so a group may be only a fragment of its pathway. Arrows are two-way because the pipeline did not curate directions.

1. MNXR48822_i, EC 2.4.1.109
   Dolichyl phosphate D-mannose + Protein serine <-> MNXM7893 + Dolichyl phosphate  (intracellular)
   Genes: MgPMT2 [MYCGRDRAFT_108223] or MYCGRDRAFT_77815 or MYCGRDRAFT_98798

2. MNXR61090_i, EC 2.4.1.-
   GDP(2-) + MNXM9253 <-> MNXM7893 + GDP-alpha-D-mannose  (intracellular)
   Genes: MYCGRDRAFT_62211

3. MNXR61091_i, EC 2.4.1.-
   GDP-alpha-D-mannose + MNXM9253 <-> GDP(2-) + MNXM9337  (intracellular)
   Genes: MYCGRDRAFT_62211

Genes: MYCGRDRAFT_62211, MgPMT2, MYCGRDRAFT_77815, MYCGRDRAFT_98798

Subsystem: Other types of O-glycan biosynthesis